UDP-N-acetyl-alpha-D-glucosamine biosynthesis in Pterulicium gracile

Class: Nucleotide-sugar biosynthesis. Proteins placed by automatic annotation (unreviewed entries).

Sub-pathway: N-acetyl-alpha-D-glucosamine 1-phosphate from alpha-D-glucosamine 6-phosphate (route I)
Step 1 of 2: glucosamine-phosphate N-acetyltransferase (EC 2.3.1.4). Genes: BDV98DRAFT_550159 (A0A5C3QFN6)
  D-glucosamine 6-phosphate + acetyl-CoA = N-acetyl-D-glucosamine 6-phosphate + CoA + H(+) [RHEA:10292]
Step 2 of 2: phosphoacetylglucosamine mutase (EC 5.4.2.3). Genes: BDV98DRAFT_533472 (A0A5C3QAE8)
  N-acetyl-alpha-D-glucosamine 1-phosphate = N-acetyl-D-glucosamine 6-phosphate [RHEA:23804]

Sub-pathway: alpha-D-glucosamine 6-phosphate from D-fructose 6-phosphate
Step 1 of 1: glutamine--fructose-6-phosphate transaminase (isomerizing) (EC 2.6.1.16). Genes: BDV98DRAFT_567110 (A0A5C3QHG6)
  D-fructose 6-phosphate + L-glutamine = D-glucosamine 6-phosphate + L-glutamate [RHEA:13237]

Not placed at a step:
Other members. Genes: BDV98DRAFT_551904 (A0A5C3QAV2), BDV98DRAFT_571850 (A0A5C3QAW6)
